GMP biosynthesis in Rubellimicrobium rubrum

Class: Purine metabolism. Proteins placed by automatic annotation (unreviewed entries).

Sub-pathway: GMP from XMP (L-Gln route)
Step 1 of 1: GMP synthase (glutamine-hydrolyzing) (EC 6.3.5.2). Genes: guaA (FHG66_06515, A0A5C4N313)
  XMP + L-glutamine + ATP + H2O = GMP + L-glutamate + AMP + diphosphate + 2 H(+) [RHEA:11680]
